Fructose and mannose metabolism in Barnesiella sp. An22 (metagenomic species pangenome msp_0310)
Subsystem of Gut microbiome atlas model msp_0310, a genome-scale metabolic model of Barnesiella sp. An22 (metagenomic species pangenome msp_0310). It holds 7 reactions.
The model file names no subsystems; reactions are grouped by the subsystem or pathway that their identifiers have in BiGG, VMH, KEGG or MetaCyc, so a group may be only a fragment of its pathway.

1. D-Mannose 6-phosphate 1,6-phosphomutase, EC 5.4.2.8
   D-mannose-6-phosphate <-> D-Mannose1-phosphate  (cytosol)

2. GTP:alpha-D-mannose-1-phosphate guanylyltransferase, EC 2.7.7.13
   GTP + D-Mannose1-phosphate <-> PPi + GDP-mannose  (cytosol)

3. GDPmannose 4,6-hydro-lyase, EC 4.2.1.47
   GDP-mannose -> H2O + GDP-4-dehydro-D-rhamnose  (cytosol)

4. GDP-L-fucose:NADP+ 4-oxidoreductase (3,5-epimerizing), EC 1.1.1.271
   NADPH + H+ + GDP-4-dehydro-D-rhamnose -> NADP + GDP-L-fucose  (cytosol)

5. D-Fructose 1-phosphate D-glyceraldehyde-3-phosphate-lyase, EC 4.1.2.13
   D-fructose-1-phosphate -> Glycerone-phosphate + D-Glyceraldehyde  (cytosol)

6. rxn02313, EC 1.1.1.-
   NADPH + H+ + L-Sorbose 1P -> NADP + Sorbitol 6-phosphate  (cytosol)

7. L-Rhamnonate hydro-lyase, EC 4.2.1.90
   L-Rhamnonate -> H2O + 2-Dehydro-3-deoxy-L-rhamnonate  (cytosol)